A KEGG organism pathway
Organism: Rickettsia canadensis CA410 (Prokaryotes > Bacteria > Alphaproteobacteria > Rickettsia)
The steps and any description are KEGG's general ones. This genome's genes are matched to them by orthology.

Interactions and regulation (reference wiring, genes placed by orthology):
Key: -> activation, -| inhibition, => induced expression, =| repressed expression, --- binding, -+- dissociation, ..> indirect effect, -/- lost interaction, ... state change.
RCA_00030 [lpxA] -> KDO2-lipid A

Genes:
RCA_00615: Holliday junction resolvase [K04771; EC 3.4.21.107]
RCA_01220: outer membrane protein tolC precursor [K12340]
RCA_00030: UDP-N-acetylglucosamine acyltransferase [K00677; EC 2.3.1.129]

Name of this pathway: Cationic antimicrobial peptide (CAMP) resistance - Rickettsia canadensis CA410
KEGG pathway rcc01503
Class: Human Diseases > Drug resistance: antimicrobial
